Pathway: Galactose metabolism - Corynebacterium suranareeae
KEGG pathway csur00052
Organism: Corynebacterium suranareeae (Prokaryotes > Bacteria > Actinomycetota > Corynebacterium)
The steps and any description are KEGG's general ones. This genome's genes are matched to them by orthology.
Class: Metabolism > Carbohydrate metabolism

UDP-Galf biosynthesis, UDP-Glc => UDP-Galf (module M01004, complete in this genome):
(1) UDP-glucose <=> UDP-alpha-D-galactose (R00291, EC 5.1.3.2). Catalysed by UDP-glucose 4-epimerase: galE (N24_1992), N24_0450.
(2) UDP-alpha-D-galactose <=> UDP-alpha-D-galactofuranose (R00505, EC 5.4.99.9). Catalysed by UDP-galactopyranose mutase: glf (N24_2987).

Further reactions:
- alpha-D-Galactose => alpha-D-Galactose 1-phosphate. ATP + alpha-D-Galactose <=> ADP + alpha-D-Galactose 1-phosphate (R01092, EC 2.7.1.6). Catalysed by galactokinase: N24_2300.
- D-Tagatose 6-phosphate <=> D-Tagatose 1,6-bisphosphate. D-Tagatose 6-phosphate + ATP <=> D-Tagatose 1,6-bisphosphate + ADP (R03236, EC 2.7.1.11). Catalysed by ATP-dependent phosphofructokinase / diphosphate-dependent phosphofructokinase: N24_1371.
- alpha-D-Glucose <=> alpha-D-Glucose 6-phosphate. ATP + alpha-D-Glucose <=> ADP + alpha-D-Glucose 6-phosphate (R01786, EC 2.7.1.2). Catalysed by glucokinase: nanK (N24_2732), glk (N24_2257).
- Sucrose => D-Glucose + D-Fructose. Sucrose + H2O <=> D-Fructose + D-Glucose (R00801, EC 3.2.1.26). Catalysed by beta-fructofuranosidase: N24_2727, scrB (N24_1235).
- Raffinose => Melibiose. Raffinose + H2O <=> Melibiose + D-Fructose (R02410, EC 3.2.1.26). Catalysed by beta-fructofuranosidase: N24_2727, scrB.
- Stachyose => D-Gal alpha 1->6D-Gal alpha 1->6D-Glucose. Stachyose + H2O <=> D-Gal alpha 1->6D-Gal alpha 1->6D-Glucose + D-Fructose (R03635, EC 3.2.1.26). Catalysed by beta-fructofuranosidase: N24_2727, scrB.
- D-Glucose 1-phosphate <=> UDP-glucose. UTP + D-Glucose 1-phosphate <=> Diphosphate + UDP-glucose (R00289, EC 2.7.7.9). Catalysed by UTP--glucose-1-phosphate uridylyltransferase: galU (N24_0500), N24_1013.
- D-Glucose 1-phosphate <=> alpha-D-Glucose 6-phosphate (R00959, EC 5.4.2.2). Catalysed by phosphoglucomutase: N24_2614.

Modules complete in this genome:
- UDP-Galf biosynthesis, UDP-Glc => UDP-Galf (M01004)
